EMBL GEMs Hahella chejuensis KCTC 2396: genome-scale metabolic model of Hahella chejuensis KCTC 2396
Built automatically with CarveMe from the RefSeq genome (Machado et al. 2018, PMID 30192979).

The model has 1866 reactions, 1288 metabolites and 1046 genes. Metabolites by compartment: cytosol 881, periplasm 241, extracellular space 166.
The model file names no subsystems; reactions are grouped by the subsystem or pathway that their identifiers have in BiGG, VMH, KEGG or MetaCyc, so a group may be only a fragment of its pathway.

Subsystems (reactions, genes):
- Glycerophospholipid metabolism: 170, 25
- Exchange and demand reactions: 169, 0
- Transport, Inner Membrane: 154, 85
- Cofactor and Prosthetic Group Biosynthesis: 142, 148
- Cell Envelope Biosynthesis: 127, 50
- Nucleotide Salvage Pathway: 103, 79
- Alternate Carbon Metabolism: 93, 92
- Transport, Outer Membrane Porin: 84, 6
- Transport: 65, 88
- Membrane Lipid Metabolism: 54, 31
- Arginine and proline metabolism: 38, 39
- Transport, Outer Membrane: 35, 10
- Lipopolysaccharide Biosynthesis / Recycling: 33, 23
- Inorganic Ion Transport and Metabolism: 30, 38
- Oxidative Phosphorylation: 30, 47
- Murein Recycling: 29, 26
- Transport, extracellular: 29, 26
- PHAs Metabolism: 24, 3
- Valine, leucine, and isoleucine metabolism: 22, 24
- Purine and Pyrimidine Biosynthesis: 21, 27
- Reactions with no subsystem: 20, 15
- Tyrosine, Tryptophan, and Phenylalanine Metabolism: 20, 30
- Lysine metabolism: 16, 10
- Methionine Metabolism: 15, 14
- Histidine metabolism: 15, 20
- Citric Acid Cycle: 14, 20
- Glycolysis / Gluconeogenesis: 14, 19
- Cysteine Metabolism: 13, 26
- Nitrogen metabolism: 12, 13
- Folate Metabolism: 12, 11
- Threonine and Lysine Metabolism: 12, 17
- Membrane Metabolism: 11, 4
- Glycine and Serine Metabolism: 11, 20
- Pentose phosphate pathway: 11, 10
- Murein Biosynthesis: 11, 8
- Pyruvate metabolism: 10, 12
- Alanine and Aspartate Metabolism: 10, 18
- Aromatic Compound degradation: 7, 2
- Carbohydrates and related molecules: 6, 4
- Amino acids and related molecules: 6, 4
- Fatty acid activation: 6, 4
- Anaplerotic Reactions: 6, 6
- Lipids: 5, 1
- Valine, leucine and isoleucine degradation: 5, 2
- Glutamate metabolism: 5, 8
- NAD Metabolism: 5, 4
- Aromatic Compounds Degradation, B Ketoadipate pathway: 4, 1
- Nucleotides: 4, 3
- Methylglyoxal Metabolism: 4, 5
- Glycine, serine and threonine metabolism: 4, 3
- Energy Metabolism: 4, 2
- Glycine, serine, alanine, and threonine metabolism: 4, 4
- Glyoxylate Metabolism: 4, 2
- Tyrosine metabolism: 3, 1
- Fatty Acid Degradation: 3, 4
- Riboflavin metabolism: 3, 4
- Butanoate metabolism: 3, 4
- Lysine biosynthesis: 3, 2
- TCA cycle: 3, 3
- Amino Acid Metabolism: 3, 4
- Other Amino Acid Metabolism: 3, 3
- Folate biosynthesis: 3, 3
- 4 hydroxyphenylacetate catabolism: 3, 1
- Central Metabolism: 3, 6
- 1 2 Propanediol Catabolism: 2, 0
- Vitamins and Cofactor Biosynthesis: 2, 2
- Propanoate metabolism: 2, 3
- Nucleotides and nucleic acids: 2, 0
- Sulfur metabolism: 2, 1
- ATP-driven transport: 2, 8
- Respiratory chain: 2, 1
- Starch and sucrose metabolism: 2, 4
- Fatty Acid Metabolism: 2, 1
- Redox Metabolism: 2, 1
- Galactose metabolism: 2, 0
- Glyoxylate and dicarboxylate metabolism: 2, 4
- Glutathione metabolism: 2, 4
- Fructose and mannose metabolism: 2, 3
- Biomass and maintenance functions: 2, 4
- Gluconeogenesis: 2, 2
- Respiration: 2, 2
- Pentose and glucuronate interconversions: 2, 0
- Xylan Metabolism: 2, 1
- Benzoate degradation: 1, 2
- Urea cycle and metabolism of amino groups: 1, 0
- Vitamins & Cofactor Biosynthesis: 1, 1
- Coenzymes and prosthetic groups: 1, 0
- IMP Biosynthesis: 1, 2
- Glycerolipid metabolism: 1, 1
- Alternate Carbon and Nitrogen source, Amines and Polyamines Metabolism: 1, 1
- ROS Detoxification: 1, 1
- Other function: 1, 1
- Pyrimidine metabolism: 1, 1
- Tetrahydrobiopterin: 1, 1
- Photosynthesis: 1, 0
- Purine metabolism: 1, 1
- Terpenoid backbone biosynthesis: 1, 1
- Channel-type facilitator: 1, 4
- Anaplerotic Pathway: 1, 0
- Laminarine Metabolism: 1, 1
- Nucleotide Metabolism: 1, 1
- Polyprenyl Metabolism: 1, 1
- Inositol phosphate metabolism: 1, 1
- Inositol Metabolism: 1, 1
- Other: 1, 0
- Membrane bioenergetics: 1, 0
- Nitrite metabolism: 1, 1
- Aromatic Acid Breakdown: 1, 1
- Homogentisate Pathway: 1, 1
- Alternate Carbon source: 1, 0
- PEP-dependent transporter: 1, 0
- Secondary transporters: 1, 0
- SUCC transport: 1, 1
- SUC transport: 1, 0
- Lipopolysaccharide biosynthesis: 1, 1
- Cofactor and Prosthetic Group Metabolism: 1, 3
- Tryptophan metabolism: 1, 4
- UREA CYCLE: 1, 3
- Transport, ABC system: 1, 5
- Aromatic Compounds Degradation, Toluene Pathway: 1, 0

Biomass reaction Biomass reaction: 0.000215957 10-Formyltetrahydrofolate + 0.497466 L-Alanine + 0.000215957 S-Adenosyl-L-methionine + 0.286451 L-Arginine + 0.233442 L-Asparagine + 0.233442 L-Aspartate + 52.4155 ATP + 0.00504062 Calcium + 0.00504062 Chloride + 0.000557809 Coenzyme A + 9.68419e-05 Co2+ + 0.129292 CTP + 0.000686609 Cu2+ + 0.0886878 L-Cysteine + 0.0253397 DATP + 0.0261638 DCTP + 0.0261638 DGTP + 0.0253397 DTTP + 0.000215957 Flavin adenine dinucleotide oxidized + 0.00650293 Fe2+ + 0.00756142 Fe3+ + 0.254849 L-Glutamine + 0.254849 L-Glutamate + 0.59329 Glycine + 0.208303 GTP + 47.0666 H2O + 0.0917461 L-Histidine + 0.281354 L-Isoleucine + 0.189029 Potassium + 0.436303 L-Leucine + 0.332324 L-Lysine + 0.148832 L-Methionine + 0.00840103 Magnesium + 0.000215957 5,10-Methylenetetrahydrofolate + 0.000669178 Mn2+ + 9.68419e-05 Menaquinol 8 + 0.00177318 Nicotinamide adenine dinucleotide + 0.000432883 Nicotinamide adenine dinucleotide phosphate + 0.179414 L-Phenylalanine + 0.214074 L-Proline + 0.000215957 Pyridoxal 5'-phosphate + 0.000215957 Riboflavin + 0.208977 L-Serine + 0.004201 Sulfate + 0.000215957 5,6,7,8-Tetrahydrofolate + 0.000215957 Thiamine diphosphate + 0.245675 L-Threonine + 0.0550478 L-Tryptophan + 0.133541 L-Tyrosine + 0.0968419 Undecaprenyl-diphospho-N-acetylmuramoyl-(N-acetylglucosamine)-L-ala-D-glu-meso-2,6-diaminopimeloyl-D-ala-D-ala + 0.139553 UTP + 0.409798 L-Valine + 0.000330231 Zinc => 52.2462 ADP + 52.2462 H+ + 52.242 Phosphate + 0.749462 Diphosphate